A KEGG organism pathway
Organism: Mycoplasma feriruminatoris (Prokaryotes > Bacteria > Mycoplasmatota > Mycoplasma)
The steps and any description are KEGG's general ones. This genome's genes are matched to them by orthology.

Reactions
  Propanoyl phosphate <=> Propanoyl-CoA. Propanoyl-CoA + Orthophosphate <=> Propanoyl phosphate + CoA (R00921, EC 2.3.1.8). Catalysed by phosphate acetyltransferase: pta (D500_00676).
  Enzyme N6-(dihydrolipoyl)lysine => Enzyme N6-(lipoyl)lysine. Enzyme N6-(dihydrolipoyl)lysine + NAD+ <=> Enzyme N6-(lipoyl)lysine + NADH + H+ (R07618, EC 1.8.1.4). Catalysed by dihydrolipoyl dehydrogenase: D500_00411, lpdA (D500_00677).
  Propanoate <=> Propanoyl phosphate. ATP + Propanoate <=> ADP + Propanoyl phosphate (R01353, EC 2.7.2.1). Catalysed by acetate kinase: ackA (D500_00675).
  2-Hydroxybutanoic acid <=> 2-Oxobutanoate. 2-Hydroxybutanoic acid + NAD+ <=> 2-Oxobutanoate + NADH + H+ (R01000, EC 1.1.1.27). Catalysed by L-lactate dehydrogenase: D500_00427.

Name of this pathway: Propanoate metabolism - Mycoplasma feriruminatoris
KEGG pathway mfer00640
Class: Metabolism > Carbohydrate metabolism
